EMBL GEMs Microbacterium profundi Shh49: Carbohydrates and related molecules
Organism: Microbacterium profundi Shh49
10 reactions and 4 genes.
The model file names no subsystems; reactions are grouped by the subsystem or pathway that their identifiers have in BiGG, VMH, KEGG or MetaCyc, so a group may be only a fragment of its pathway.

1. Aldehyde dehydrogenase  propanal  NAD (ALDD3)
   H2O + NAD+ + Propanal => 2 H+ + NADH + Propionate (n-C3:0)  (cytosol)
   Genes: WP_033104904.1

2. Aldehyde dehydrogenase  aminoacetaldehyde  NAD (ALDD31_1)
   H2O + NAD+ + Aminoacetaldehyde => Glycine + H+ + NADH  (cytosol)
   Genes: WP_033104904.1

3. Aldehyde dehydrogenase  hexanal  NAD (ALDD6), EC 1.2.1.3, 1.2.1.36, 1.2.1.48
   H2O + NAD+ + Hexanal => 2 H+ + Hexanoate (n-C6:0) + NADH  (cytosol)
   Genes: WP_033104904.1

4. Arabinose reductase (ARABRr), EC 1.1.1.2, 1.1.1.21
   L-Arabinose + H+ + NADPH <=> NADP+ + L Arabinitol  (cytosol)
   Genes: WP_033105690.1

5. FORAMD, EC 3.5.1.49
   H2O + Formamide => Formate + Ammonium  (cytosol)

6. Glyoxalate carboligase (GLXCBL), EC 4.1.1.47
   2 Glyoxylate + H+ => CO2 + 2 Hydroxy 3 oxopropanoate  (cytosol)
   Genes: WP_033105213.1

7. 2 hydroxy 3 oxopropionate reductase  NAD (HOXPRx), EC 1.1.1, 1.1.1.60
   (R)-Glycerate + NAD+ <=> H+ + NADH + 2 Hydroxy 3 oxopropanoate  (cytosol)

8. Inositol catabolic reactions  lumped (INSCR)
   ATP + 2-Inosose => ADP + Dihydroxyacetone phosphate + 2 H+ + Malonate semialdehyde  (cytosol)

9. Alpha N arabinofuranosidase (LAAF)
   3 H2O + Alpha L Arabinan => 3 L-Arabinose  (extracellular space)
   Genes: WP_033105890.1

10. B phosphoglucomutase (PGMT_B), EC 5.4.2.6
   Beta D glucose 6 phosphate <=> Beta D Glucose 1 phosphate  (cytosol)

Genes: WP_033104904.1, WP_033105690.1, WP_033105213.1, WP_033105890.1